XMP biosynthesis via de novo pathway in Acetobacter persici

Class: Purine metabolism. Proteins placed by automatic annotation (unreviewed entries).

Sub-pathway: XMP from IMP
Step 1 of 1: IMP dehydrogenase (EC 1.1.1.205). Genes: guaB (DmAi_24750, A0A6V8ICW7)
  IMP + NAD(+) + H2O = XMP + NADH + H(+) [RHEA:11708]
